Riboflavin biosynthesis in Arthrobacter cupressi

Class: Cofactor biosynthesis. Proteins placed by automatic annotation (unreviewed entries).

Sub-pathway: 2-hydroxy-3-oxobutyl phosphate from D-ribulose 5-phosphate
Step 1 of 1: 3,4-dihydroxy-2-butanone-4-phosphate synthase (EC 4.1.99.12). Genes: ribB (SAMN05216555_103312, A0A1G8M8W5)
  D-ribulose 5-phosphate = (2S)-2-hydroxy-3-oxobutyl phosphate + formate + H(+) [RHEA:18457]

Sub-pathway: 5-amino-6-(D-ribitylamino)uracil from GTP
Step 1 of 4: GTP cyclohydrolase II (EC 3.5.4.25). Genes: ribA (SAMN05216555_103313, A0A1G8M9A9)
  GTP + 4 H2O = 2,5-diamino-6-hydroxy-4-(5-phosphoribosylamino)-pyrimidine + formate + 2 phosphate + 3 H(+) [RHEA:23704]
Step 2 of 4: diaminohydroxyphosphoribosylaminopyrimidine deaminase (EC 3.5.4.26); 5-amino-6-(5-phosphoribosylamino)uracil reductase (EC 1.1.1.193). Genes: SAMN05216555_103310 (A0A1G8M8V4)
  2,5-diamino-6-hydroxy-4-(5-phosphoribosylamino)-pyrimidine + H2O + H(+) = 5-amino-6-(5-phospho-D-ribosylamino)uracil + NH4(+) [RHEA:21868]
  5-amino-6-(5-phospho-D-ribitylamino)uracil + NADP(+) = 5-amino-6-(5-phospho-D-ribosylamino)uracil + NADPH + H(+) [RHEA:17845]

Sub-pathway: riboflavin from 2-hydroxy-3-oxobutyl phosphate and 5-amino-6-(D-ribitylamino)uracil
Step 1 of 2: 6,7-dimethyl-8-ribityllumazine synthase (EC 2.5.1.78). Genes: ribH (SAMN05216555_103314, A0A1G8M956)
  (2S)-2-hydroxy-3-oxobutyl phosphate + 5-amino-6-(D-ribitylamino)uracil = 6,7-dimethyl-8-(1-D-ribityl)lumazine + phosphate + 2 H2O + H(+) [RHEA:26152]
